Photosynthesis > photophosphorylation > photosystem I > assembly and maintenance > assembly factor (PYG7)
Carpinus fangiana, MapMan bin assignment (PLAZA 5.0)

Identifier: 1.1.4.3.5
Parent bin: Photosynthesis > photophosphorylation > photosystem I > assembly and maintenance

Genes assigned to this bin (1):
- Cfa018202
